A KEGG organism pathway
Organism: Neopusillimonas aromaticivorans (Prokaryotes > Bacteria > Betaproteobacteria > Neopusillimonas)
Derived from the reference map by orthology, which does not show that the pathway is active here.
Only part of this genome's gene assignments is listed here.

[Reactions]
* trans-Hexadec-2-enoyl-CoA <=> (S)-3-Hydroxyhexadecanoyl-CoA. (S)-3-Hydroxyhexadecanoyl-CoA <=> trans-Hexadec-2-enoyl-CoA + H2O (R04738, EC 4.2.1.17). Catalysed by enoyl-CoA hydratase: N7E01_04975.
* trans-Tetradec-2-enoyl-CoA <=> (S)-3-Hydroxytetradecanoyl-CoA. (S)-3-Hydroxytetradecanoyl-CoA <=> trans-Tetradec-2-enoyl-CoA + H2O (R04740, EC 4.2.1.17). Catalysed by enoyl-CoA hydratase: N7E01_04975.
* 2-trans-Dodecenoyl-CoA <=> (S)-3-Hydroxydodecanoyl-CoA. (S)-3-Hydroxydodecanoyl-CoA <=> 2-trans-Dodecenoyl-CoA + H2O (R04170, EC 4.2.1.17). Catalysed by enoyl-CoA hydratase: N7E01_04975.
* trans-Dec-2-enoyl-CoA <=> (S)-Hydroxydecanoyl-CoA. (S)-Hydroxydecanoyl-CoA <=> trans-Dec-2-enoyl-CoA + H2O (R04744, EC 4.2.1.17). Catalysed by enoyl-CoA hydratase: N7E01_04975.
* trans-Oct-2-enoyl-CoA <=> (S)-3-Hydroxyoctanoyl-CoA. (S)-3-Hydroxyoctanoyl-CoA <=> trans-Oct-2-enoyl-CoA + H2O (R04746, EC 4.2.1.17). Catalysed by enoyl-CoA hydratase: N7E01_04975.
* trans-Hex-2-enoyl-CoA <=> (S)-Hydroxyhexanoyl-CoA. (S)-Hydroxyhexanoyl-CoA <=> trans-Hex-2-enoyl-CoA + H2O (R04749, EC 4.2.1.17). Catalysed by enoyl-CoA hydratase: N7E01_04975.
* Crotonoyl-CoA <=> (S)-3-Hydroxybutanoyl-CoA. (S)-3-Hydroxybutanoyl-CoA <=> Crotonoyl-CoA + H2O (R03026, EC 4.2.1.17). Catalysed by enoyl-CoA hydratase: N7E01_04975.
* Glutaryl-CoA => Crotonoyl-CoA. Glutaryl-CoA + FAD <=> FADH2 + Crotonoyl-CoA + CO2 (R02487, EC 1.3.8.6). Catalysed by glutaryl-CoA dehydrogenase: N7E01_12365.
* Oxidized rubredoxin => Reduced rubredoxin. 2 Reduced rubredoxin + NAD+ + H+ <=> 2 Oxidized rubredoxin + NADH (R02000, EC 1.18.1.3). Catalysed by 3-phenylpropionate/trans-cinnamate dioxygenase ferredoxin reductase component: N7E01_09770.

The pathway described above: Fatty acid degradation - Neopusillimonas aromaticivorans
KEGG pathway narm00071
Class: Metabolism > Lipid metabolism
